MapMan bin: DNA damage response > nucleotide excision repair (NER) > global genome nucleotide excision repair (GG-NER) > DNA repair protein (XPC)
Species: Schrenkiella parvula
Database: MapMan bin assignment (PLAZA 5.0)
Identifier: 14.6.1.2
Parent bin: DNA damage response > nucleotide excision repair (NER) > global genome nucleotide excision repair (GG-NER)

Genes assigned to this bin (1):
- Sp6g27540
